urate conversion to allantoin II

Organism: Marchantia polymorpha
Source: MpolymorphaCyc enzyme list, placed on PMN pathways by enzyme name (computationally predicted pathway/genome database)

Reactions in order:
1. urate + NADH + H+ + dioxygen => (S)-5-hydroxyisourate + NAD+ + H2O (EC 1.14.13.113; RXN-11186)
   enzyme: FAD-dependent urate hydroxylase, encoded by Mapoly0132s0019, Mapoly0002s0090, Mapoly0028s0123
2. (S)-5-hydroxyisourate + H2O => (S)-2-oxo-4-hydroxy-4-carboxy-5-ureidoimidazoline + H+ (EC 3.5.2.17; 3.5.2.17-RXN)
   enzyme: 5-hydroxyisourate hydrolase, encoded by Mapoly0090s0043
3. H+ + (S)-2-oxo-4-hydroxy-4-carboxy-5-ureidoimidazoline => (S)-(+)-allantoin + CO2 (EC 4.1.1.97; RXN-6201)
   enzyme: 5-hydroxy-2-oxo-4-ureido-2,5-dihydro-1H imidazole-5-carboxylate decarboxylase, encoded by Mapoly0090s0043

Genes (4): Mapoly0132s0019, Mapoly0002s0090, Mapoly0028s0123, Mapoly0090s0043

Identifier: PWY-7394
Pathway class: Urate Degradation
Linked pathways: (S)-(+)-allantoin -> Allantoin Degradation
Evidence in the reference record: computational

Summary (from the reference record of this pathway):
Summary from MetaCyc:

The purine degradation pathway plays an important role in nitrogen metabolism in most organisms. The final product of de novo purine biosynthesis, IMP, is degraded through sequential enzymatic steps into urate, which contains a high level of nitrogen [PMID 11891236] (see purine nucleotides degradation II (aerobic)). In most organisms, including some bacteria, plants, and certain animals, urate is metabolized via a common pathway, producing the stereospecific form (S)-(+)-allantoin as the final product [PMID 16317038]. Some organisms that are not able to degrade urate include humans, apes, birds and reptiles [PMID 16462750].

It has previously been thought that allantoin is formed from urate in a single step, catalyzed by urate oxidase. However, it is now established that the process involves three different enzymes [PMID 16462750]. In the first step of the pathway urate is oxidized to (S)-5-hydroxyisourate. There are four analogous types of urate hydroxylase enzymes, all of which hydroxylate urate to (S)-5-hydroxyisourate. The first type, encoded by the G-10284 gene, was discovered in Glycine max [PMID 16593585]. The other three types are represented by the HpxO from Klebsiella pneumoniae [PMID 19260710], HpyO from Xanthomonas campestris [PMID 23760935], and PuuD from Agrobacterium tumefaciens [PMID 26349049].

(S)-5-hydroxyisourate is relatively unstable, and indeed decomposes in vitro to yield allantoin. However, this spontaneous reaction is unlikely to be physiologically relevant, because spontaneous decomposition yields racemic allantoin, while organisms contain mostly the (S)-(+)-allantoin enantiomer.

An enzyme that catalyzes the hydrolysis of the N1-C6 bond of (S)-5-hydroxyisourate, forming (S)-2-oxo-4-hydroxy-4-carboxy-5-ureidoimidazoline, has been discovered and isolated from Glycine max [PMID 10567345]. An enzyme that catalyzes the decarboxylation of (S)-2-oxo-4-hydroxy-4-carboxy-5-ureidoimidazoline to (S)-(+)-allantoin was first discovered in mouse [PMID 16462750] and eventually purified from Klebsiella pneumoniae [PMID 20826786].
